A KEGG organism pathway
Organism: Henningerozyma blattae (Eukaryotes > Fungi > Ascomycetes > Saccharomycetes)
Projected from a reference pathway through KEGG orthologs, so not all of it need apply to this organism.

[Reaction sequence 1 (genes listed for only part of it)]
1. 1-Phosphatidyl-D-myo-inositol => 1-Phosphatidyl-1D-myo-inositol 4-phosphate. ATP + 1-Phosphatidyl-D-myo-inositol <=> ADP + 1-Phosphatidyl-1D-myo-inositol 4-phosphate (R03361, EC 2.7.1.67). Catalysed by phosphatidylinositol 4-kinase A: TBLA0B09950 (TBLA_0B09950); phosphatidylinositol 4-kinase B: TBLA0A05470 (TBLA_0A05470).
2. 1-Phosphatidyl-1D-myo-inositol 4-phosphate => 1-Phosphatidyl-D-myo-inositol 4,5-bisphosphate. ATP + 1-Phosphatidyl-1D-myo-inositol 4-phosphate <=> ADP + 1-Phosphatidyl-D-myo-inositol 4,5-bisphosphate (R03469, EC 2.7.1.68). Catalysed by 1-phosphatidylinositol-4-phosphate 5-kinase: TBLA0H03310 (TBLA_0H03310).
3. 1-Phosphatidyl-D-myo-inositol 4,5-bisphosphate => D-myo-Inositol 1,4,5-trisphosphate. 1-Phosphatidyl-D-myo-inositol 4,5-bisphosphate + H2O <=> D-myo-Inositol 1,4,5-trisphosphate + 1,2-Diacyl-sn-glycerol (R03435, EC 3.1.4.11). Catalysed by phosphatidylinositol phospholipase C, delta: TBLA0A07020 (TBLA_0A07020).
4. D-myo-Inositol 1,4,5-trisphosphate => 1D-myo-Inositol 1,3,4,5-tetrakisphosphate. Reaction R03433. No gene is listed for this step.

[Further reactions]
  1D-myo-Inositol 3-phosphate => myo-Inositol. 1D-myo-Inositol 3-phosphate + H2O <=> myo-Inositol + Orthophosphate (R01187, EC 3.1.3.25). Catalysed by myo-inositol-1(or 4)-monophosphatase: TBLA0A10280 (TBLA_0A10280), TBLA0A10330 (TBLA_0A10330).
  1D-myo-Inositol 1,3,4,6-tetrakisphosphate => 1D-myo-Inositol 1,3,4,5,6-pentakisphosphate. ATP + 1D-myo-Inositol 1,3,4,6-tetrakisphosphate <=> ADP + 1D-myo-Inositol 1,3,4,5,6-pentakisphosphate (R03478, EC 2.7.1.140). Catalysed by inositol-polyphosphate multikinase: TBLA0H01030 (TBLA_0H01030).
  1D-myo-Inositol 1,3,4,5,6-pentakisphosphate => Phytic acid. Phytic acid + ADP <=> 1D-myo-Inositol 1,3,4,5,6-pentakisphosphate + ATP (R05202, EC 2.7.1.158). Catalysed by inositol-pentakisphosphate 2-kinase: TBLA0A03060 (TBLA_0A03060).
  1-Phosphatidyl-D-myo-inositol => Inositol 1-phosphate. 1-Phosphatidyl-D-myo-inositol + H2O <=> Inositol 1-phosphate + 1,2-Diacyl-sn-glycerol (R03332, EC 3.1.4.11, 4.6.1.13). Catalysed by 1-phosphatidylinositol phosphodiesterase: TBLA0G03650 (TBLA_0G03650); phosphatidylinositol phospholipase C, delta: TBLA0A07020.
  Inositol 1-phosphate => myo-Inositol. Inositol 1-phosphate + H2O <=> myo-Inositol + Orthophosphate (R01185, EC 3.1.3.25). Catalysed by myo-inositol-1(or 4)-monophosphatase: TBLA0A10280, TBLA0A10330.
  Glycerone phosphate => D-Glyceraldehyde 3-phosphate. D-Glyceraldehyde 3-phosphate <=> Glycerone phosphate (R01015, EC 5.3.1.1). Catalysed by triosephosphate isomerase (TIM): TBLA0I02040 (TBLA_0I02040).
  myo-Inositol => 1-Phosphatidyl-D-myo-inositol. CDP-diacylglycerol + myo-Inositol <=> CMP + 1-Phosphatidyl-D-myo-inositol (R01802, EC 2.7.8.11). Catalysed by CDP-diacylglycerol--inositol 3-phosphatidyltransferase: TBLA0F01660 (TBLA_0F01660).
  1-Phosphatidyl-D-myo-inositol => 1-Phosphatidyl-1D-myo-inositol 3-phosphate. ATP + 1-Phosphatidyl-D-myo-inositol <=> ADP + 1-Phosphatidyl-1D-myo-inositol 3-phosphate (R03362, EC 2.7.1.137). Catalysed by phosphatidylinositol 3-kinase: TBLA0H00850 (TBLA_0H00850).
  1-Phosphatidyl-1D-myo-inositol 3-phosphate => 1-Phosphatidyl-D-myo-inositol. 1-Phosphatidyl-1D-myo-inositol 3-phosphate + H2O <=> 1-Phosphatidyl-D-myo-inositol + Orthophosphate (R03363, EC 3.1.3.67). Catalysed by phosphatidylinositol-3,4,5-trisphosphate 3-phosphatase and dual-specificity protein phosphatase PTEN: TBLA0B01210 (TBLA_0B01210).
  Phosphatidylinositol-3,4,5-trisphosphate => 1-Phosphatidyl-D-myo-inositol 4,5-bisphosphate. Phosphatidylinositol-3,4,5-trisphosphate + H2O <=> 1-Phosphatidyl-D-myo-inositol 4,5-bisphosphate + Orthophosphate (R04513, EC 3.1.3.67). Catalysed by phosphatidylinositol-3,4,5-trisphosphate 3-phosphatase and dual-specificity protein phosphatase PTEN: TBLA0B01210.
  1-Phosphatidyl-D-myo-inositol 4,5-bisphosphate => 1-Phosphatidyl-1D-myo-inositol 4-phosphate. 1-Phosphatidyl-D-myo-inositol 4,5-bisphosphate + H2O <=> 1-Phosphatidyl-1D-myo-inositol 4-phosphate + Orthophosphate (R04404, EC 3.1.3.36). Catalysed by synaptojanin: TBLA0B01340 (TBLA_0B01340), TBLA0C05610 (TBLA_0C05610), TBLA0J01760 (TBLA_0J01760).
  1-Phosphatidyl-1D-myo-inositol 3-phosphate => 1-Phosphatidyl-1D-myo-inositol 3,5-bisphosphate. ATP + 1-Phosphatidyl-1D-myo-inositol 3-phosphate <=> ADP + 1-Phosphatidyl-1D-myo-inositol 3,5-bisphosphate (R05802, EC 2.7.1.150). Catalysed by 1-phosphatidylinositol-3-phosphate 5-kinase: TBLA0A10150 (TBLA_0A10150).
  1-Phosphatidyl-1D-myo-inositol 3,5-bisphosphate => 1-Phosphatidyl-1D-myo-inositol 5-phosphate. 1-Phosphatidyl-1D-myo-inositol 3,5-bisphosphate + H2O <=> 1-Phosphatidyl-1D-myo-inositol 5-phosphate + Orthophosphate (R10928, EC 3.1.3.95). Catalysed by myotubularin-related protein 6/7/8: TBLA0F02770 (TBLA_0F02770).
  Phosphatidylinositol-3,4,5-trisphosphate => 1-Phosphatidyl-1D-myo-inositol 3,4-bisphosphate. Phosphatidylinositol-3,4,5-trisphosphate + H2O <=> 1-Phosphatidyl-1D-myo-inositol 3,4-bisphosphate + Orthophosphate (R09827, EC 3.1.3.36). Catalysed by synaptojanin: TBLA0B01340, TBLA0C05610, TBLA0J01760.
  1-Phosphatidyl-1D-myo-inositol 3,5-bisphosphate => 1-Phosphatidyl-1D-myo-inositol 3-phosphate. 1-Phosphatidyl-1D-myo-inositol 3,5-bisphosphate + H2O <=> 1-Phosphatidyl-1D-myo-inositol 3-phosphate + Orthophosphate (R12124, EC 3.1.3.-). Catalysed by phosphatidylinositol 3,5-bisphosphate 5-phosphatase: TBLA0H00170 (TBLA_0H00170).
  1-Phosphatidyl-1D-myo-inositol 4-phosphate => 1-Phosphatidyl-D-myo-inositol. 1-Phosphatidyl-1D-myo-inositol 4-phosphate + H2O <=> 1-Phosphatidyl-D-myo-inositol + Orthophosphate (R11680, EC 3.1.3.-). Catalysed by phosphatidylinositol 4-phosphatase: TBLA0D03590 (TBLA_0D03590).
  myo-Inositol 4-phosphate => myo-Inositol. myo-Inositol 4-phosphate + H2O <=> myo-Inositol + Orthophosphate (R01186, EC 3.1.3.25). Catalysed by myo-inositol-1(or 4)-monophosphatase: TBLA0A10280, TBLA0A10330.
  D-myo-Inositol 1,4,5-trisphosphate => 1D-myo-Inositol 1,4,5,6-tetrakisphosphate. ATP + D-myo-Inositol 1,4,5-trisphosphate <=> ADP + 1D-myo-Inositol 1,4,5,6-tetrakisphosphate (R05800, EC 2.7.1.151). Catalysed by inositol-polyphosphate multikinase: TBLA0H01030.
  1D-myo-Inositol 1,4,5,6-tetrakisphosphate => 1D-myo-Inositol 1,3,4,5,6-pentakisphosphate. ATP + 1D-myo-Inositol 1,4,5,6-tetrakisphosphate <=> ADP + 1D-myo-Inositol 1,3,4,5,6-pentakisphosphate (R05801, EC 2.7.1.151). Catalysed by inositol-polyphosphate multikinase: TBLA0H01030.
  D-Glucose 6-phosphate <=> 1D-myo-Inositol 3-phosphate (R07324, EC 5.5.1.4). Catalysed by myo-inositol-1-phosphate synthase: TBLA0C02070 (TBLA_0C02070).

This pathway is Inositol phosphate metabolism - Henningerozyma blattae.
KEGG pathway tbl00562
Class: Metabolism > Carbohydrate metabolism
